Bile acid biosynthesis in Latimeria chalumnae

Class: Lipid metabolism. Proteins placed by automatic annotation (unreviewed entries).

Other members. Genes: LOC102352060 (H3AF64), LOC102364376 (H3B3T3)
